Lipopolysaccharide biosynthesis in Brachyspira hyodysenteriae ATCC 27164

Class: Bacterial outer membrane biogenesis. Proteins placed by automatic annotation (unreviewed entries).

Member: 3-deoxy-8-phosphooctulonate synthase (EC 2.5.1.55). Genes: BHYOB78_02545 (A0A3B6VW51)
  D-arabinose 5-phosphate + phosphoenolpyruvate + H2O = 3-deoxy-alpha-D-manno-2-octulosonate-8-phosphate + phosphate [RHEA:14053]
